A KEGG organism pathway
Organism: Fervidobacterium gondwanense (Prokaryotes > Bacteria > Thermotogota > Fervidobacterium)
Projected from a reference pathway through KEGG orthologs, so not all of it need apply to this organism.
Only part of this genome's gene assignments is listed here.

Reactions:
* Ammonia => L-Glutamine. ATP + L-Glutamate + Ammonia <=> ADP + Orthophosphate + L-Glutamine (R00253, EC 6.3.1.2). Catalysed by glutamine synthetase: glnA (QO060_06230), glnA (QO060_09105).
* Carbamoyl phosphate => L-Citrulline. Carbamoyl phosphate + L-Ornithine <=> Orthophosphate + L-Citrulline (R01398, EC 2.1.3.3). Catalysed by ornithine carbamoyltransferase: argF (QO060_03405).
* L-Glutamine => Ammonia. L-Glutamine + H2O <=> L-Glutamate + Ammonia (R00256, EC 3.5.1.2). Catalysed by phosphoribosylformylglycinamidine synthase subunit PurQ / glutaminase: purQ (QO060_02370).
* 2-Oxoglutarate => L-Glutamate. L-Aspartate + 2-Oxoglutarate <=> Oxaloacetate + L-Glutamate (R00355, EC 2.6.1.1). Catalysed by aspartate aminotransferase: QO060_06375.

This pathway is Arginine biosynthesis - Fervidobacterium gondwanense.
KEGG pathway fgw00220
Class: Metabolism > Amino acid metabolism
